61622 (GEMsforTrophicLevels): Nucleotide metabolism
Organism: Rhinopithecus roxellana
125 reactions and 159 genes.

reaction | equation | compartment | EC | gene rule | PMID
HMR_3965 | dUDP + H2O => dUMP + H+ + Pi | cytosol | 3.6.1.23 | DUT | -
HMR_3968 | ADP + dUDP <=> ATP + dUMP | cytosol | 2.7.4.9 | DTYMK | -
Nucleoside-Triphosphate Diphosphatase | ATP + H2O => AMP + H+ + PPi | mitochondria | 3.6.1.19 | ITPA | -
HMR_3967 | CDP + GDP <=> CMP + GTP | cytosol | 2.7.4.14 | CMPK1 | -
HMR_3999 | ADP + H2O => AMP + H+ + Pi | extracellular | 3.6.1.5 | ENTPD3 or ENTPD1 or ENTPD8 | 11278936
HMR_4024 | ADP + CDP <=> ATP + CMP | cytosol | 2.7.4.14, 2.7.4.25 | CMPK1 | 10462544, 11912132, 132087, 7581800, 8867780
HMR_4026 | ADP + CDP <=> ATP + CMP | mitochondria | 2.7.4.14 | CMPK2 | 10462544, 11912132, 132087, 7581800, 8867780
HMR_4054 | ATP + thymidine => ADP + dTMP + H+ | cytosol | 2.7.1.21 | TK1 | 1063125, 14519855, 3457791
HMR_4061 | H2O + UTP => H+ + Pi + UDP | extracellular | 3.6.1.39, 3.6.1.5 | ENTPD3 or ENTPD1 or ENTPD8 | 15652174, 16752921, 17095758
HMR_4083 | adenosine + ATP => ADP + AMP + H+ | mitochondria | - | ADK or DCK | -
HMR_4136 | GTP + H2O => GDP + H+ + Pi | extracellular | 3.6.5.1, 3.6.5.2, 3.6.5.3, 3.6.5.4, 3.6.5.5, 3.6.5.6 | ENSRROG00000003372 or EEF1A2 or EEF2 or ENTPD4 or DNM1 or DNM3 or LOC104659706 or ENTPD3 or GFM1 or ENTPD6 or EFL1 or ENTPD1 or GFM2 or TUFM or ENSRROG00000037031 or ENTPD2 or ENSRROG00000040900 or DNM2 or ENTPD5 or DNM1L or CANT1 or ENTPD8 | 15652174, 16752921, 17095758
HMR_4180 | ATP + cytidine => ADP + CMP + H+ | cytosol | 2.7.1.48 | UCK1 or UCKL1 or UCK2 | 132087, 64250
HMR_4185 | ATP + H+ + sulfate => adenylyl sulfate + PPi | cytosol | 2.7.7.4 | PAPSS2 or PAPSS1 | 10679223
HMR_4186 | adenylyl sulfate + ATP => ADP + H+ + PAPS | cytosol | 2.7.1.25 | PAPSS2 or PAPSS1 | 10679223, 11931637
HMR_4342 | H2O + IDP => H+ + IMP + Pi | extracellular | 3.6.1.5, 3.6.1.6 | ENTPD4 or ENTPD3 or ENTPD6 or ENTPD1 or ENTPD2 or ENSRROG00000040900 or ENTPD5 or CANT1 or ENTPD8 | 15652174, 16752921, 17095758
HMR_4344 | 5,6-Dihydrouracil + NAD+ <=> H+ + NADH + uracil | cytosol | 1.3.1.1 | - | 1260500
HMR_4680 | 2-deoxy-D-ribose-1-phosphate + uracil <=> deoxyuridine + Pi | cytosol | 2.4.2.3 | UPP2 or UPP1 | 14038100, 14156740, 6198074, 7838140
HMR_4641 | ATP + deoxyuridine => ADP + dUMP + H+ | cytosol | 2.7.1.21 | TK1 | 1063125, 16630572, 3457791
HMR_4483 | ATP + thymidine => ADP + dTMP + H+ | mitochondria | 2.7.1.21 | TK2 | 1063125, 14519855, 3457791
HMR_4516 | dCDP + H2O => dCMP + H+ + Pi | cytosol | 3.6.1.12 | DCTPP1 | 6121703
HMR_4507 | dCMP + H2O => dUMP + NH3 | cytosol | 3.5.4.12 | DCTD | 8448179
HMR_8450 | dCDP + dGDP <=> dCMP + dGTP | cytosol | 2.7.4.14 | CMPK1 | -
HMR_8452 | 2 dCDP <=> dCMP + dCTP | cytosol | 2.7.4.14 | CMPK1 | -
HMR_8454 | dADP + dCDP <=> dATP + dCMP | cytosol | 2.7.4.14 | CMPK1 | -
HMR_7160 | 0.3 dATP + 0.2 dCTP + 0.2 dGTP + 0.3 dTTP => DNA + PPi | cytosol | 2.7.7.7 | (POLE4 and POLE3) or (POLD4 and SPIB and POLD2) or (POLA2 and POLA1) or (POLE4 and POLA2 and POLE and POLE2 and POLE3 and POLD4 and SPIB and POLD2 and POLA1) or POLG2 or REV3L or POLB or POLM or POLL or POLI or POLH or POLG or POLK or MYBBP1A or TENT4A or RFC5 or POLQ or POLN | -
HMR_7163 | DNA + H2O => 0.3 dAMP + 0.2 dCMP + 0.2 dGMP + 0.3 dTMP + H+ | cytosol | 3.1.11.2 | ((RAD1 or ENSRROG00000034637) and RAD9A) or ATRIP | -
HMR_7802 | 2 dADP <=> dAMP + dATP | cytosol | 2.7.4.3 | AK5 | -
HMR_7869 | dADP + UDP <=> dATP + UMP | cytosol | 2.7.4.14 | CMPK1 | -
HMR_8469 | CDP + dADP <=> CMP + dATP | cytosol | 2.7.4.14 | CMPK1 | -
HMR_7863 | CDP + UDP <=> CTP + UMP | cytosol | 2.7.4.14 | CMPK1 | -
HMR_7161 | 0.18 ATP + 0.3 CTP + 0.34 GTP + 0.18 UTP => PPi + RNA | cytosol | 2.7.7.6, 2.7.7.19, 2.7.7.52 | (TENT2 or PAPOLA or PAPOLG) and (TUT7 or TUT4 or TUT1) and POLR1C and ENSRROG00000001154 and POLR2F and POLR2D and POLR3A and LOC104681600 and POLR2B and POLR2A and POLR1A and POLR1E and MTPAP and POLR2G and ENSRROG00000033728 and POLR2J and POLR3D and POLR3E and POLR1H and POLR3K and POLR3F and POLR3C and POLR2H and POLR3B and POLRMT and POLR3G and POLR2I and POLR2E and POLR2C | -
HMR_7164 | H2O + RNA => 0.18 AMP + 0.3 CMP + 0.34 GMP + H+ + 0.18 UMP | cytosol | 3.1.11.2 | ((RAD1 or ENSRROG00000034637) and RAD9A) or ATRIP | -
HMR_7865 | 2 UDP <=> UMP + UTP | cytosol | 2.7.4.14 | CMPK1 | -
HMR_7867 | GDP + UDP <=> GTP + UMP | cytosol | 2.7.4.14 | CMPK1 | -
HMR_7871 | dCDP + UDP <=> dCTP + UMP | cytosol | 2.7.4.14 | CMPK1 | -
HMR_8471 | CDP + dCDP <=> CMP + dCTP | cytosol | 2.7.4.14 | CMPK1 | -
HMR_7873 | dGDP + UDP <=> dGTP + UMP | cytosol | 2.7.4.14 | CMPK1 | -
HMR_8448 | CDP + dGDP <=> CMP + dGTP | cytosol | 2.7.4.14 | CMPK1 | -
HMR_8456 | dCDP + UDP <=> dCMP + UTP | cytosol | 2.7.4.14 | CMPK1 | -
HMR_8461 | dCDP + GDP <=> dCMP + GTP | cytosol | 2.7.4.3 | AK5 | -
HMR_8463 | CDP + dCDP <=> CTP + dCMP | cytosol | 2.7.4.14 | CMPK1 | -
HMR_8465 | 2 CDP <=> CMP + CTP | cytosol | 2.7.4.14 | CMPK1 | -
HMR_8467 | CDP + UDP <=> CMP + UTP | cytosol | 2.7.4.14 | CMPK1 | -
HMR_4601 | ATP + deoxyguanosine => ADP + dGMP + H+ | mitochondria | 2.7.1.113 | DGUOK | 15748706
HMR_8481 | dADP + dGDP <=> dATP + dGMP | mitochondria | - | - | -
HMR_4633 | ATP + deoxyadenosine => ADP + dAMP + H+ | cytosol | 2.7.1.76 | ENSRROG00000036031 or ADA | 11812127, 202960
HMR_4806 | 10-formyl-THF + GAR => H+ + N-formyl-GAR + THF | cytosol | 2.1.2.2 | GART | 11381136, 4084560, 9265631
HMR_5394 | guanosine + H2O => NH3 + xanthosine | cytosol | 3.5.4.15 | - | 10348987, 14725335
HMR_7162 | 0.18 ADP + 0.3 CDP + 0.34 GDP + 0.18 UDP => Pi + RNA | cytosol | 2.7.7.8 | (TENT2 or PAPOLA or PAPOLG) and (TUT7 or TUT4 or TUT1) and POLR1C and ENSRROG00000001154 and POLR2F and POLR2D and POLR3A and LOC104681600 and POLR2B and POLR2A and POLR1A and POLR1E and MTPAP and POLR2G and ENSRROG00000033728 and POLR2J and POLR3D and POLR3E and POLR1H and POLR3K and POLR3F and POLR3C and POLR2H and POLR3B and POLRMT and POLR3G and POLR2I and POLR2E and POLR2C | -
HMR_7713 | AMP + H2O => adenosine + Pi | lysosome | 3.1.3.5 | NT5C1B or NT5E or NT5C1A or NT5C3A or NT5M or NT5C or NT5C2 or NT5C3B | -
HMR_7716 | H2O + UMP => Pi + uridine | lysosome | 3.1.3.5 | NT5C1B or NT5E or NT5C1A or NT5C3A or NT5M or NT5C or NT5C2 or NT5C3B | -
HMR_7721 | CMP + H2O => cytidine + Pi | lysosome | 3.1.3.5 | NT5C1B or NT5E or NT5C1A or NT5C3A or NT5M or NT5C or NT5C2 or NT5C3B | -
HMR_7725 | dTMP + H2O => Pi + thymidine | lysosome | 3.1.3.- | NT5C1B or NT5E or NT5C1A or NT5C3A or NT5M or NT5C or NT5C2 or NT5C3B | -
HMR_7728 | GMP + H2O => guanosine + Pi | lysosome | 3.1.3.5 | NT5C1B or NT5E or NT5C1A or NT5C3A or NT5M or NT5C or NT5C2 or NT5C3B | -
HMR_7800 | ADP + GDP <=> AMP + GTP | cytosol | 2.7.4.3 | AK5 | -
HMR_7801 | ADP + GDP <=> AMP + GTP | mitochondria | 2.7.4.10 | AK3 | -
HMR_7866 | 2 UDP <=> UMP + UTP | nucleus | 2.7.4.14 | CMPK1 | -
HMR_7864 | CDP + UDP <=> CTP + UMP | nucleus | 2.7.4.14 | CMPK1 | -
HMR_7885 | ADP + CTP <=> ATP + CDP | nucleus | 2.7.4.6 | ENSRROG00000010557 or LOC104680789 or ENSRROG00000023266 or ENSRROG00000034640 | -
HMR_8449 | CDP + dGDP <=> CMP + dGTP | nucleus | 2.7.4.14 | CMPK1 | -
HMR_7874 | dGDP + UDP <=> dGTP + UMP | nucleus | 2.7.4.14 | CMPK1 | -
HMR_7888 | ADP + dGTP <=> ATP + dGDP | nucleus | 2.7.4.6 | ENSRROG00000010557 or LOC104680789 or ENSRROG00000023266 or ENSRROG00000034640 | -
HMR_8451 | dCDP + dGDP <=> dCMP + dGTP | nucleus | 2.7.4.14 | CMPK1 | -
HMR_8453 | 2 dCDP <=> dCMP + dCTP | nucleus | 2.7.4.14 | CMPK1 | -
HMR_8455 | dADP + dCDP <=> dATP + dCMP | nucleus | 2.7.4.14 | CMPK1 | -
HMR_7870 | dADP + UDP <=> dATP + UMP | nucleus | 2.7.4.14 | CMPK1 | -
HMR_7892 | ADP + dATP <=> ATP + dADP | nucleus | 2.7.4.6 | ENSRROG00000010557 or LOC104680789 or ENSRROG00000023266 or ENSRROG00000034640 | -
HMR_8470 | CDP + dADP <=> CMP + dATP | nucleus | 2.7.4.14 | CMPK1 | -
HMR_7868 | GDP + UDP <=> GTP + UMP | nucleus | 2.7.4.14 | CMPK1 | -
HMR_7872 | dCDP + UDP <=> dCTP + UMP | nucleus | 2.7.4.14 | CMPK1 | -
HMR_7891 | ADP + dCTP <=> ATP + dCDP | nucleus | 2.7.4.6 | ENSRROG00000010557 or LOC104680789 or ENSRROG00000023266 or ENSRROG00000034640 | -
HMR_8457 | dCDP + UDP <=> dCMP + UTP | nucleus | 2.7.4.14 | CMPK1 | -
HMR_8459 | ADP + dCDP <=> ATP + dCMP | nucleus | 2.7.4.14 | CMPK1 | -
HMR_8460 | CDP + dCDP <=> CTP + dCMP | nucleus | 2.7.4.14 | CMPK1 | -
HMR_8466 | 2 CDP <=> CMP + CTP | nucleus | 2.7.4.14 | CMPK1 | -
HMR_8462 | dCDP + GDP <=> dCMP + GTP | nucleus | 2.7.4.14 | CMPK1 | -
HMR_8478 | ADP + dCMP + H+ <=> ATP + deoxycytidine | nucleus | 2.7.1.74 | DCK | -
HMR_8479 | dCMP + H+ + UDP <=> deoxycytidine + UTP | nucleus | 2.7.1.74 | DCK | -
HMR_8480 | deoxycytidine + H2O => deoxyuridine + NH3 | nucleus | 3.5.4.5 | AICDA | -
HMR_7884 | ADP + UTP <=> ATP + UDP | nucleus | 2.7.4.6 | ENSRROG00000010557 or LOC104680789 or ENSRROG00000023266 or ENSRROG00000034640 | -
HMR_8468 | CDP + UDP <=> CMP + UTP | nucleus | 2.7.4.14 | CMPK1 | -
HMR_8472 | CDP + dCDP <=> CMP + dCTP | nucleus | 2.7.4.14 | CMPK1 | -
HMR_7876 | ADP + UDP <=> ATP + UMP | nucleus | 2.7.4.14 | CMPK1 | -
HMR_8458 | ADP + CDP <=> ATP + CMP | nucleus | 2.7.4.14 | CMPK1 | -
HMR_8464 | CDP + GDP <=> CMP + GTP | nucleus | 2.7.4.14 | CMPK1 | -
HMR_7875 | ADP + UDP <=> ATP + UMP | mitochondria | 2.7.4.14 | CMPK2 | -
HMR_7717 | H2O + UMP => Pi + uridine | mitochondria | - | NT5C1B or NT5E or NT5C1A or NT5C3A or NT5M or NT5C or NT5C2 or NT5C3B | -
HMR_7878 | ADP + dITP <=> ATP + dIDP | cytosol | 2.7.4.6 | ENSRROG00000010557 or LOC104680789 or ENSRROG00000023266 or NME6 or NME5 or ENSRROG00000034640 or NME7 or ENSRROG00000035949 or NME4 | -
HMR_7879 | dITP + H2O => dIMP + H+ + PPi | cytosol | 3.6.1.19 | ITPA | -
HMR_7880 | dIMP + H2O => deoxyinosine + Pi | cytosol | 3.1.3.- | NT5C | -
HMR_7881 | ADP + dITP <=> ATP + dIDP | nucleus | 2.7.4.6 | ENSRROG00000010557 or LOC104680789 or ENSRROG00000023266 or ENSRROG00000034640 | -
HMR_7882 | ADP + GTP <=> ATP + GDP | nucleus | 2.7.4.6 | ENSRROG00000010557 or LOC104680789 or ENSRROG00000023266 or ENSRROG00000034640 | -
HMR_7883 | ADP + UTP <=> ATP + UDP | mitochondria | 2.7.4.6 | ENSRROG00000010557 or LOC104680789 or ENSRROG00000023266 or AK9 or NME6 or NME5 or ENSRROG00000034640 or NME7 or ENSRROG00000035949 or NME4 | -
HMR_7886 | ADP + dTTP <=> ATP + dTDP | mitochondria | 2.7.4.6 | ENSRROG00000010557 or LOC104680789 or ENSRROG00000023266 or AK9 or NME6 or NME5 or ENSRROG00000034640 or NME7 or ENSRROG00000035949 or NME4 | -
HMR_7887 | ADP + dTTP <=> ATP + dTDP | nucleus | 2.7.4.6 | ENSRROG00000010557 or LOC104680789 or ENSRROG00000023266 or ENSRROG00000034640 | -
HMR_7889 | ADP + dUTP <=> ATP + dUDP | nucleus | 2.7.4.6 | ENSRROG00000010557 or LOC104680789 or ENSRROG00000023266 or ENSRROG00000034640 | -
HMR_7890 | ADP + dCTP <=> ATP + dCDP | mitochondria | 2.7.4.6 | ENSRROG00000010557 or LOC104680789 or ENSRROG00000023266 or AK9 or NME6 or NME5 or ENSRROG00000034640 or NME7 or ENSRROG00000035949 or NME4 | -
HMR_7893 | ADP + ITP <=> ATP + IDP | nucleus | 2.7.4.6 | ENSRROG00000010557 or LOC104680789 or ENSRROG00000023266 or ENSRROG00000034640 | -
HMR_7894 | ADP + dITP <=> ATP + dIDP | mitochondria | 2.7.4.6 | ENSRROG00000010557 or LOC104680789 or ENSRROG00000023266 or AK9 or NME6 or NME5 or ENSRROG00000034640 or NME7 or ENSRROG00000035949 or NME4 | -
HMR_7895 | ADP + ITP <=> ATP + IDP | mitochondria | 2.7.4.6 | ENSRROG00000010557 or LOC104680789 or ENSRROG00000023266 or AK9 or NME6 or NME5 or ENSRROG00000034640 or NME7 or ENSRROG00000035949 or NME4 | -
HMR_8083 | cGMP + H2O => GMP + H+ | nucleus | 3.1.4.35 | PDE4B or PDE4D or PDE3A or PDE11A or PDE6D or PDE4A or PDE8B or PDE3B or PDE8A or PDE10A or PDE1A or PDE4C or IL18BP or PDE6C or PDE5A or PDE6A or PDE9A or PDE1B or PDE6G or PDE2A or PDE7A or PDE6B or PDE1C or PDE7B or PDE6H | -
HMR_8085 | cGMP + H2O => GMP + H+ | Golgi apparatus | 3.1.4.17 | PDE4B or PDE4D or PDE3A or PDE11A or PDE6D or PDE4A or PDE8B or PDE3B or PDE8A or PDE10A or PDE1A or PDE4C or IL18BP or PDE6C or PDE5A or PDE6A or PDE9A or PDE1B or PDE6G or PDE2A or PDE7A or PDE6B or PDE1C or PDE7B or PDE6H | -
HMR_8087 | cAMP + H2O => AMP + H+ | Golgi apparatus | 3.1.4.17 | PDE4B or PDE4D or PDE3A or PDE11A or PDE6D or PDE4A or PDE8B or PDE3B or PDE8A or PDE10A or PDE1A or PDE4C or IL18BP or PDE6C or PDE5A or PDE6A or PDE9A or PDE1B or PDE6G or PDE2A or PDE7A or PDE6B or PDE1C or PDE7B or PDE6H | -
HMR_8443 | ADP-glucose + H2O => AMP + glucose-1-phosphate + 2 H+ | cytosol | 3.6.1.13 | ADPRM or NUDT5 or NUDT9 | -
HMR_8444 | ADP-mannose + H2O => AMP + 2 H+ + mannose-1-phosphate | cytosol | 3.6.1.13 | ADPRM or NUDT5 or NUDT9 | -
HMR_8445 | ATP + cytidine => ADP + CMP + H+ | mitochondria | - | UCK1 or UCKL1 or UCK2 | -
HMR_8446 | cytidine + H2O => NH3 + uridine | nucleus | 3.5.4.5 | AICDA | -
HMR_8473 | deoxyadenosine + H2O => deoxyinosine + NH3 | extracellular | 3.5.4.4 | ENSRROG00000036031 or ADA | -
HMR_8474 | ATP + 2 H2O => AMP + 2 H+ + 2 Pi | extracellular | 3.6.1.5, 3.6.1.6, 3.6.1.42 | ENTPD4 or ENTPD3 or ENTPD6 or ENTPD1 or ENTPD2 or ENSRROG00000040900 or ENTPD5 or CANT1 or ENTPD8 | -
HMR_8477 | ADP + dCMP + H+ <=> ATP + deoxycytidine | mitochondria | - | DCK | -
HMR_8482 | H+ + NADPH + oxidized thioredoxin => NADP+ + thioredoxin | mitochondria | 1.8.1.9 | TXNRD2 or TXNRD1 or TXNRD3 or LOC104665083 | -
HMR_8483 | dUTP + H2O => dUMP + H+ + PPi | nucleus | 3.6.1.23 | DUT | -
HMR_8484 | ATP + inosine => ADP + H+ + IMP | mitochondria | - | - | -
HMR_8485 | H2O + UDP => H+ + Pi + UMP | Golgi apparatus | 3.6.1.6 | ENTPD4 or ENTPD6 or ENSRROG00000040900 or CANT1 | -
HMR_8486 | adenosine + Pi <=> adenine + ribose-1-phosphate | cytosol | 2.4.2.1 | PNP | -
HMR_8487 | H2O + UMP => Pi + uridine | extracellular | 3.1.3.5 | NT5E or NT5C3A | -
HMR_8488 | H2O + XTP => H+ + PPi + xanthosine-5-phosphate | cytosol | 3.6.1.19 | ITPA | -
HMR_8489 | H2O + ITP => H+ + IMP + PPi | cytosol | 3.6.1.19 | ITPA | -
HMR_8493 | dCMP + H2O => deoxycytidine + Pi | lysosome | 3.1.3.2 | ACP2 | -
HMR_8494 | dAMP + H2O => deoxyadenosine + Pi | lysosome | 3.1.3.2 | ACP2 | -
HMR_8495 | dGMP + H2O => deoxyguanosine + Pi | lysosome | 3.1.3.2 | ACP2 | -
ADPribose Diphosphatase, Mitochondrial | H2O + ADP-ribose => AMP + 2 H+ + ribose-5-phosphate | mitochondria | 3.6.1.13 | NUDT9 | 12427752, 12948489, 15347676
HMR_4640 | ATP + dUMP => ADP + dUDP | mitochondria | 2.7.4.4, 2.7.4.9 | DTYMK | 13363863
HMR_6625 | ATP + deoxyuridine => ADP + dUMP + H+ | mitochondria | 2.7.1.21 | TK2 | -
HMR_6626 | dUMP + H2O => deoxyuridine + Pi | mitochondria | 3.1.3.- | NT5M or NT5C | -